Organism: Luteithermobacter gelatinilyticus MEBiC09520, genome GCF_005849285.1 (Alphaproteobacteria); 12 of 12 orthologous groups of one pathway present.

- ArgA, N-acetylglutamate synthase (COG1246; EC 2.3.1.1): FE788_RS08650 (WP_138380260.1, 317 aa)
- ArgJ, Glutamate N-acetyltransferase (ornithine transacetylase) (COG1364; EC 2.3.1.1;EC 2.3.1.35): FE788_RS00155 (WP_138378753.1, 413 aa)
- ArgB, N-acetylglutamate kinase (COG0548; EC 2.7.2.8): FE788_RS10960 (WP_138380677.1, 305 aa)
- ArgC, N-acetyl-gamma-glutamylphosphate reductase (COG0002; EC 1.2.1.38): FE788_RS06795 (WP_138379920.1, 377 aa)
- ArgD, Acetylornithine aminotransferase (COG0160; EC 2.6.1.11): FE788_RS04000 (WP_138379428.1, 437 aa), FE788_RS09020 (WP_138380329.1, 427 aa), FE788_RS13780 (WP_138381182.1, 428 aa)
- ArgD, Acetylornithine aminotransferase (COG4992; EC 2.6.1.11;EC 2.6.1.17): FE788_RS06260 (WP_138379833.1, 402 aa), FE788_RS10385 (WP_138380576.1, 417 aa)
- ArgE, Acetylornithine deacetylase (COG0624; EC 3.5.1.16): FE788_RS00400 (WP_138378794.1, 412 aa), FE788_RS03330 (WP_138379308.1, 489 aa), FE788_RS10405 (WP_138380580.1, 390 aa), FE788_RS10935 (WP_210413917.1, 385 aa)
- CarA, Carbamoylphosphate synthase small subunit (COG0505; EC 6.3.5.5): FE788_RS03280 (WP_138379299.1, 396 aa)
- CarB, Carbamoylphosphate synthase large subunit (COG0458; EC 6.3.5.5): FE788_RS03275 (WP_138379298.1, 1099 aa)
- ArgF, Ornithine carbamoyltransferase (COG0078; EC 2.1.3.3): FE788_RS10390 (WP_138380577.1, 315 aa)
- ArgG, Argininosuccinate synthase (COG0137; EC 6.3.4.5): FE788_RS05475 (WP_138379696.1, 410 aa)
- ArgH, Argininosuccinate lyase (COG0165; EC 4.3.2.1): FE788_RS12430 (WP_138380943.1, 475 aa)

Pathway or system: Arginine biosynthesis.
